AGORA2 Spiroplasma culicicola AES 1, a genome-scale metabolic model of Spiroplasma culicicola AES 1: subsystems with one or two reactions

1. L-arabinitol:NADP oxidoreductase, EC 1.1.1.21
   L-arabinitol + NADP+ <=> L-arabinose + H+ + NADPH  (cytosol)
   Genes: SCULI_RS03165
Subsystem: Pentose and glucuronate interconversions

1. adenylsuccinate lyase, EC 4.3.2.2
   N6-(1,2-Dicarboxyethyl)-AMP <=> AMP + Fumarate  (cytosol)
   Genes: SCULI_RS05360
2. adenylosuccinate lyase, EC 4.3.2.2
   (S)-2-[5-Amino-1-(5-phospho-D-ribosyl)imidazole-4-carboxamido]succinate <=> 5-Amino-1-(5-Phospho-D-ribosyl)imidazole-4-carboxamide + Fumarate  (cytosol)
   Genes: SCULI_RS05360
Subsystem: Purine synthesis

1. Alanyl Aminopeptidase (Cys-Gly), EC 3.4.11.1, 3.4.11.2, 3.4.11.23, 3.4.13.-, 3.4.13.18
   L-cysteinylglycine + H2O => L-cysteine + Glycine  (cytosol)
   Genes: SCULI_RS04840 or SCULI_RS05110 or SCULI_RS03790
2. glutathione disulfide reductase, EC 1.8.1.7
   2 Reduced glutathione + NADP+ <=> Oxidized glutathione + H+ + NADPH  (cytosol)
Subsystem: Glutathione metabolism

1. Aspartate Transaminase, EC 2.6.1.1
   2-Oxoglutarate + L-aspartate <=> L-glutamate + Oxaloacetate  (cytosol)
Subsystem: Alanine and aspartate metabolism

1. Coproporphyrinogen Oxidase (O2 Required), EC 1.3.3.3
   Coproporphyrinogen III + 2 H+ + O2 => 2 CO2 + 2 H2O + Protoporphyrinogen IX  (cytosol)
   Genes: SCULI_RS01905
Subsystem: Heme synthesis

1. 6, 7-Dihydropteridine Reductase, EC 1.5.1.34
   6,7-dihydrobiopterin + H+ + NADH => NAD+ + 5,6,7,8-tetrahydrobiopterin  (cytosol)
   Genes: SCULI_RS00985
2. NADPH:6, 7-Dihydropteridine Oxidoreductase Ec:1.5.1.34
   6,7-dihydrobiopterin + H+ + NADPH => NADP+ + 5,6,7,8-tetrahydrobiopterin  (cytosol)
   Genes: SCULI_RS00985
Subsystem: Tetrahydrobiopterin metabolism

1. Erythrose 4-phosphate dehydrogenase, EC 1.2.1.72
   D-Erythrose 4-phosphate + H2O + NAD+ <=> 4-Phospho-D-erythronate + 2 H+ + NADH  (cytosol)
   Genes: SCULI_RS04445
2. Pyridoxine biosynthesis glutamine amidotransferase, EC 2.4.2.-
   Glyceraldehyde 3-phosphate + L-glutamine + D-ribulose 5-phosphate(2-) => L-glutamate + 3 H2O + H+ + phosphate + Pyridoxal 5-phosphate  (cytosol)
Subsystem: Vitamin B6 metabolism

1. L-Glutamate 5-Semialdehyde Dehydratase (Spontaneous)
   L-Glutamate 5-semialdehyde => 1-Pyrroline-5-carboxylate + H2O + H+  (cytosol)
Subsystem: Urea cycle

1. galactose-6-phosphate isomerase, EC 5.3.1.26
   6-Phospho-D-galactose <=> D-Tagatose 6-phosphate  (cytosol)
   Genes: SCULI_RS03440
Subsystem: Galactose metabolism

1. Glutamyl-tRNA synthetase, EC 6.1.1.17
   ATP + L-glutamate + tRNA (Glu) => AMP + L-Glutamyl-tRNA(Glu) + Diphosphate  (cytosol)
   Genes: SCULI_RS05300
Subsystem: tRNA Charging

1. L-2-Amino-6-oxopimelate conversion to 2,3,4,5-Tetrahydrodipicolinate (spontaneous)
   L-2-Amino-6-oxopimelate => H2O + H+ + 2,3,4,5-Tetrahydrodipicolinate  (cytosol)
Subsystem: Lysine metabolism

1. Inorganic Diphosphatase, EC 3.6.1.1
   H2O + Diphosphate => H+ + 2 phosphate  (cytosol)
   Genes: SCULI_RS01635
Subsystem: Oxidative phosphorylation

1. RE1944, EC 2.3.1.65
   ATP + Lipoate <=> lipoyl-AMP(1-) + Diphosphate  (cytosol)
   Genes: SCULI_RS05070
Subsystem: Lipoate metabolism

1. hydrogen peroxide reductase (thioredoxin), EC 1.11.1.7
   Hydrogen peroxide + Reduced thioredoxin => 2 H2O + Oxidized thioredoxin  (cytosol)
   Genes: SCULI_RS00760
Subsystem: ROS detoxification

1. Thiamin Pyrophosphokinase (Ec 2.7.6.2)
   ATP + Thiamin => AMP + H+ + Thiamine diphosphate  (cytosol)
Subsystem: Thiamine metabolism

1. Thioredoxin reductase (EC 1.8.1.9)
   H+ + NADPH + Oxidized thioredoxin <=> NADP+ + Reduced thioredoxin  (cytosol)
   Genes: SCULI_RS01070 or SCULI_RS00400
Subsystem: Sulfur metabolism